Guanine degradation in Antarctobacter aquimaris

Class: Purine metabolism. Proteins placed by automatic annotation (unreviewed entries).

Sub-pathway: xanthine from guanine
Step 1 of 1: guanine deaminase (EC 3.5.4.3). Genes: guaD (MAA8898_02772, A0A238KKC1)
  guanine + H2O + H(+) = xanthine + NH4(+) [RHEA:14665]
